Organism: Streptomyces dysideae. Proteins placed by automatic annotation (unreviewed entries).

Sub-pathway: 3,4-dihydroxybenzoate from 3-dehydroquinate
Step 2 of 2: 3-dehydroshikimate dehydratase (EC 4.2.1.118). Genes: AQJ91_40250 (A0A101URV6)
  3-dehydroshikimate = 3,4-dihydroxybenzoate + H2O [RHEA:24848]

Pathway: 3,4-dihydroxybenzoate biosynthesis (aromatic compound metabolism) in Streptomyces dysideae.
